Organism: Chryseobacterium manosquense. Proteins placed by automatic annotation (unreviewed entries).

Sub-pathway: (S)-tetrahydrodipicolinate from L-aspartate
Step 1 of 4: homoserine dehydrogenase (EC 1.1.1.3). Genes: H0S70_09135 (A0A7H1DU92)
  L-homoserine + NAD(+) = L-aspartate 4-semialdehyde + NADH + H(+) [RHEA:15757]
  L-homoserine + NADP(+) = L-aspartate 4-semialdehyde + NADPH + H(+) [RHEA:15761]
Step 1 of 4: aspartate kinase (EC 2.7.2.4). Genes: H0S70_13680 (A0A7H1DWJ4)
  L-aspartate + ATP = 4-phospho-L-aspartate + ADP [RHEA:23776]
Step 1 of 4: aspartate kinase (EC 2.7.2.4); homoserine dehydrogenase (EC 1.1.1.3). Genes: thrA (H0S70_03340, A0A7H1DYG9)
  L-aspartate + ATP = 4-phospho-L-aspartate + ADP [RHEA:23776]
  L-homoserine + NADP(+) = L-aspartate 4-semialdehyde + NADPH + H(+) [RHEA:15761]
  L-homoserine + NAD(+) = L-aspartate 4-semialdehyde + NADH + H(+) [RHEA:15757]
Step 2 of 4: aspartate-semialdehyde dehydrogenase (EC 1.2.1.11). Genes: asd (H0S70_09815, A0A7H1DUJ8)
  L-aspartate 4-semialdehyde + phosphate + NADP(+) = 4-phospho-L-aspartate + NADPH + H(+) [RHEA:24284]
Step 3 of 4: 4-hydroxy-tetrahydrodipicolinate synthase (EC 4.3.3.7). Genes: dapA (H0S70_00210, A0A7H1DWU8)
  L-aspartate 4-semialdehyde + pyruvate = (2S,4S)-4-hydroxy-2,3,4,5-tetrahydrodipicolinate + H2O + H(+) [RHEA:34171]
Step 4 of 4: 4-hydroxy-tetrahydrodipicolinate reductase (EC 1.17.1.8). Genes: dapB (H0S70_00965, A0A7H1DX88)
  (S)-2,3,4,5-tetrahydrodipicolinate + NADP(+) + H2O = (2S,4S)-4-hydroxy-2,3,4,5-tetrahydrodipicolinate + NADPH + H(+) [RHEA:35331]
  (S)-2,3,4,5-tetrahydrodipicolinate + NAD(+) + H2O = (2S,4S)-4-hydroxy-2,3,4,5-tetrahydrodipicolinate + NADH + H(+) [RHEA:35323]

Sub-pathway: DL-2,6-diaminopimelate from LL-2,6-diaminopimelate
Step 1 of 1: diaminopimelate epimerase (EC 5.1.1.7). Genes: dapF (H0S70_06540, A0A7H1E042)
  (2S,6S)-2,6-diaminopimelate = meso-2,6-diaminopimelate [RHEA:15393]

Sub-pathway: L-lysine from DL-2,6-diaminopimelate
Step 1 of 1: diaminopimelate decarboxylase (EC 4.1.1.20). Genes: lysA (H0S70_11480, A0A7H1DVF7)
  meso-2,6-diaminopimelate + H(+) = L-lysine + CO2 [RHEA:15101]

Pathway: L-lysine biosynthesis via DAP pathway (amino-acid biosynthesis) in Chryseobacterium manosquense.
